Organism: Methylobacterium symbioticum. Proteins placed by automatic annotation (unreviewed entries).

Member: fructose-bisphosphate aldolase (EC 4.1.2.13). Genes: fda (MET9862_04044, A0A509EIY4)
  beta-D-fructose 1,6-bisphosphate = D-glyceraldehyde 3-phosphate + dihydroxyacetone phosphate [RHEA:14729]

Pathway: Calvin cycle (carbohydrate biosynthesis) in Methylobacterium symbioticum.
